Selenocysteinyl-tRNA(Sec) biosynthesis in Acromyrmex charruanus

Class: Aminoacyl-tRNA biosynthesis. Proteins placed by automatic annotation (unreviewed entries).

Sub-pathway: selenocysteinyl-tRNA(Sec) from L-seryl-tRNA(Sec) (archaeal/eukaryal route)
Step 2 of 2: O-phospho-L-seryl-tRNA(Sec):L-selenocysteinyl-tRNA synthase (EC 2.9.1.2). Genes: Sepsecs (G6Z76_0012954, A0A836K6A4)
  O-phospho-L-seryl-tRNA(Sec) + selenophosphate + H2O = L-selenocysteinyl-tRNA(Sec) + 2 phosphate [RHEA:25041]
